Riboflavin/FAD biosynthesis in Duganella dendranthematis AF9R3

Genome GCF_012849375.1 (Betaproteobacteria); 8 of 12 orthologous groups present.

- ribA, GTP cyclohydrolase II (COG0807; EC 3.5.4.25): HH213_RS01395 (WP_169110301.1, 217 aa), HH213_RS20395 (WP_110849840.1, 369 aa)
  GTP + 4 H2O = 2,5-diamino-6-hydroxy-4-(5-phosphoribosylamino)-pyrimidine + formate + 2 phosphate + 3 H(+)
- ArfB, 2-amino-5-formylamino-6-ribosylaminopyrimidin-4-one 5'-monophosphate deformylase (COG1402; EC 3.5.1.102): HH213_RS24235 (WP_169113945.1, 285 aa)
  2-amino-5-formylamino-6-(5-phospho-D-ribosylamino)pyrimidin-4(3H)-one + H2O = 2,5-diamino-6-(1-D-ribosylamino)pyrimidin-4(3H)-one 5'-phosphate + formate + H(+)
- RibD1, Diaminohydroxyphosphoribosylaminopyrimidine deaminase (COG0117; EC 3.5.4.26): HH213_RS20365 (WP_169113444.1, 364 aa)
  2,5-diamino-6-hydroxy-4-(5-phosphoribosylamino)-pyrimidine + H2O + H(+) = 5-amino-6-(5-phospho-D-ribosylamino)uracil + NH4(+)
- RibD2, 5-amino-6-(5-phosphoribosylamino)uracil reductase (COG1985; EC 1.1.1.193): HH213_RS20365 (WP_169113444.1, 364 aa)
  5-amino-6-(5-phospho-D-ribitylamino)uracil + NADP(+) = 5-amino-6-(5-phospho-D-ribosylamino)uracil + NADPH + H(+)
- RibB, 3,4-dihydroxy-2-butanone 4-phosphate synthase (COG0108; EC 4.1.99.12): HH213_RS01040 (WP_169110215.1, 219 aa), HH213_RS20395 (WP_110849840.1, 369 aa)
  D-ribulose 5-phosphate = (2S)-2-hydroxy-3-oxobutyl phosphate + formate + H(+)
- RibE, 6,7-dimethyl-8-ribityllumazine synthase (COG0054; EC 2.5.1.78): HH213_RS20400 (WP_110849839.1, 162 aa)
  (2S)-2-hydroxy-3-oxobutyl phosphate + 5-amino-6-(D-ribitylamino)uracil = 6,7-dimethyl-8-(1-D-ribityl)lumazine + phosphate + 2 H2O + H(+)
- RibC, Riboflavin synthase (COG0307; EC 2.5.1.9): HH213_RS20370 (WP_169113445.1, 211 aa)
  2 6,7-dimethyl-8-(1-D-ribityl)lumazine + H(+) = 5-amino-6-(D-ribitylamino)uracil + riboflavin
- RibF1, FAD synthase (COG0196; EC 2.7.7.2): HH213_RS04555 (WP_110844781.1, 322 aa)
  FMN + ATP + H(+) = FAD + diphosphate
Not found in this genome: gch3 (COG2429), RibCA (COG1731), RifK (COG1339), RibL (COG0615)
